A KEGG organism pathway
Organism: Mycolicibacterium hassiacum (Prokaryotes > Bacteria > Actinomycetota > Mycolicibacterium)
Genes are placed on KEGG's reference pathway by orthology. The organism may not use every step.

## Reaction sequence 1 (genes listed for only part of it)
1. GTP => Formamidopyrimidine nucleoside triphosphate. GTP + H2O <=> Formamidopyrimidine nucleoside triphosphate (R00428, EC 3.5.4.16). Catalysed by GTP cyclohydrolase IA: folE (MHAS_03827).
2. Formamidopyrimidine nucleoside triphosphate => 2,5-Diaminopyrimidine nucleoside triphosphate. Formamidopyrimidine nucleoside triphosphate + H2O <=> 2,5-Diaminopyrimidine nucleoside triphosphate + Formate (R05046, EC 3.5.4.16). Catalysed by GTP cyclohydrolase IA: folE.
3. 2,5-Diaminopyrimidine nucleoside triphosphate <=> 2,5-Diamino-6-(5'-triphosphoryl-3',4'-trihydroxy-2'-oxopentyl)-amino-4-oxopyrimidine (R05048, EC 3.5.4.16). Catalysed by GTP cyclohydrolase IA: folE.
4. 2,5-Diamino-6-(5'-triphosphoryl-3',4'-trihydroxy-2'-oxopentyl)-amino-4-oxopyrimidine => 7,8-Dihydroneopterin 3'-triphosphate. 7,8-Dihydroneopterin 3'-triphosphate + H2O <=> 2,5-Diamino-6-(5'-triphosphoryl-3',4'-trihydroxy-2'-oxopentyl)-amino-4-oxopyrimidine (R04639, EC 3.5.4.16). Catalysed by GTP cyclohydrolase IA: folE.
5. 7,8-Dihydroneopterin 3'-triphosphate => Dihydroneopterin phosphate. Reaction R04638. No gene is listed for this step.
6. Dihydroneopterin phosphate => 7,8-Dihydroneopterin. Reaction R04621. No gene is listed for this step.
7. 7,8-Dihydroneopterin => 6-(Hydroxymethyl)-7,8-dihydropterin. 7,8-Dihydroneopterin <=> Glycolaldehyde + 6-(Hydroxymethyl)-7,8-dihydropterin (R03504, EC 4.1.2.25). Catalysed by 7,8-dihydroneopterin aldolase/epimerase/oxygenase: folB (MHAS_03825).
8. 6-(Hydroxymethyl)-7,8-dihydropterin => 6-Hydroxymethyl-7,8-dihydropterin diphosphate. ATP + 6-(Hydroxymethyl)-7,8-dihydropterin <=> AMP + 6-Hydroxymethyl-7,8-dihydropterin diphosphate (R03503, EC 2.7.6.3). Catalysed by 2-amino-4-hydroxy-6-hydroxymethyldihydropteridine diphosphokinase: folK (MHAS_03824).
9. From the product of step 7: 6-(Hydroxymethyl)-7,8-dihydropterin => Dihydropteroate. 6-(Hydroxymethyl)-7,8-dihydropterin + 4-Aminobenzoate <=> Dihydropteroate + H2O (R03066, EC 2.5.1.15). Catalysed by dihydropteroate synthase: folP1 (MHAS_03826).
10. From the product of step 8: 6-Hydroxymethyl-7,8-dihydropterin diphosphate => Dihydropteroate. 6-Hydroxymethyl-7,8-dihydropterin diphosphate + 4-Aminobenzoate <=> Diphosphate + Dihydropteroate (R03067, EC 2.5.1.15). Catalysed by dihydropteroate synthase: folP1.
11. Dihydropteroate => Dihydrofolate. ATP + Dihydropteroate + L-Glutamate <=> ADP + Orthophosphate + Dihydrofolate (R02237, EC 6.3.2.12, 6.3.2.17). Catalysed by dihydrofolate synthase / folylpolyglutamate synthase: folC (MHAS_01251).
12. Dihydrofolate <=> Tetrahydrofolate. Tetrahydrofolate + NAD+ <=> Dihydrofolate + NADH + H+ (R00936, EC 1.5.1.3). Catalysed by dihydrofolate reductase: folA (MHAS_02395). Alternatively: Tetrahydrofolate + NADP+ <=> Dihydrofolate + NADPH + H+ (R00939, EC 1.5.1.3). Catalysed by dihydrofolate reductase: folA.

## Reaction sequence 2 (genes listed for only part of it)
1. GTP => (8S)-3',8-Cyclo-7,8-dihydroguanosine 5'-triphosphate. GTP + S-Adenosyl-L-methionine + Reduced acceptor <=> (8S)-3',8-Cyclo-7,8-dihydroguanosine 5'-triphosphate + 5'-Deoxyadenosine + L-Methionine + Acceptor (R09394, EC 4.1.99.22). Catalysed by GTP 3',8-cyclase: moaA2 (MHAS_03520).
2. (8S)-3',8-Cyclo-7,8-dihydroguanosine 5'-triphosphate => Precursor Z. (8S)-3',8-Cyclo-7,8-dihydroguanosine 5'-triphosphate + H2O <=> Precursor Z + Diphosphate (R11372, EC 4.6.1.17). Catalysed by cyclic pyranopterin monophosphate synthase: moaC2 (MHAS_03525).
3. Precursor Z => Molybdopterin. Precursor Z + 2 Thiocarboxy-[sulfur-carrier protein] <=> Molybdopterin + 2 Sulfur-carrier protein (R09395, EC 2.8.1.12). Catalysed by molybdopterin synthase catalytic subunit: moaE2_1 (MHAS_03523).
4. Molybdopterin => Adenylated molybdopterin. Reaction R09726. No gene is listed for this step.
5. Adenylated molybdopterin => Molybdoenzyme molybdenum cofactor. Adenylated molybdopterin + Molybdate <=> Molybdoenzyme molybdenum cofactor + AMP + H2O (R09735, EC 2.10.1.1). Catalysed by molybdopterin molybdotransferase: moeA1 (MHAS_03346), moaE2_2 (MHAS_04780).

## Further reactions
* GTP => 2,5-Diamino-6-(5-phospho-D-ribosylamino)pyrimidin-4(3H)-one. GTP + 4 H2O <=> Formate + 2,5-Diamino-6-(5-phospho-D-ribosylamino)pyrimidin-4(3H)-one + 2 Orthophosphate (R00425, EC 3.5.4.25). Catalysed by 3,4-dihydroxy 2-butanone 4-phosphate synthase / GTP cyclohydrolase II: ribBA_1 (MHAS_00286), ribBA_2 (MHAS_02165).
* 7,8-Dihydroneopterin => 7,8-Dihydroxanthopterin. 7,8-Dihydroneopterin + Oxygen <=> 7,8-Dihydroxanthopterin + Formate + Glycolaldehyde (R11037, EC 1.13.11.81). Catalysed by 7,8-dihydroneopterin aldolase/epimerase/oxygenase: folB.
* 7,8-Dihydroneopterin <=> 7,8-Dihydromonapterin (R11073, EC 5.1.99.8). Catalysed by 7,8-dihydroneopterin aldolase/epimerase/oxygenase: folB.
* Dihydrofolate <=> Folate. Dihydrofolate + NAD+ <=> Folate + NADH + H+ (R02235, EC 1.5.1.3). Catalysed by dihydrofolate reductase: folA.
* Folate => Tetrahydrofolate. Tetrahydrofolate + 2 NAD+ <=> Folate + 2 NADH + 2 H+ (R00937, EC 1.5.1.3). Catalysed by dihydrofolate reductase: folA.
* Tetrahydrofolate <=> THF-L-glutamate. ATP + Tetrahydrofolate + L-Glutamate <=> ADP + Orthophosphate + THF-L-glutamate (R00942, EC 6.3.2.17). Catalysed by dihydrofolate synthase / folylpolyglutamate synthase: folC.
* Folate => Tetrahydrofolate. Tetrahydrofolate + 2 NADP+ <=> Folate + 2 NADPH + 2 H+ (R00940, EC 1.5.1.3). Catalysed by dihydrofolate reductase: folA.
* Dihydrofolate <=> Folate. Dihydrofolate + NADP+ <=> Folate + NADPH + H+ (R02236, EC 1.5.1.3). Catalysed by dihydrofolate reductase: folA.
* 4a-Hydroxytetrahydrobiopterin => Dihydrobiopterin. 4a-Hydroxytetrahydrobiopterin <=> Dihydrobiopterin + H2O (R04734, EC 4.2.1.96). Catalysed by 4a-hydroxytetrahydrobiopterin dehydratase: MHAS_02886.
* 7,8-Dihydrobiopterin => Tetrahydrobiopterin. Tetrahydrobiopterin + NADP+ <=> 7,8-Dihydrobiopterin + NADPH + H+ (R11765, EC 1.5.1.3). Catalysed by dihydrofolate reductase: folA.
* Molybdoenzyme molybdenum cofactor => Guanylyl molybdenum cofactor. Molybdoenzyme molybdenum cofactor + GTP <=> Guanylyl molybdenum cofactor + Diphosphate (R11581, EC 2.7.7.77). Catalysed by molybdenum cofactor guanylyltransferase: mobA (MHAS_01237).
* Chorismate => 4-Amino-4-deoxychorismate. Chorismate + L-Glutamine <=> 4-Amino-4-deoxychorismate + L-Glutamate (R01716, EC 2.6.1.85). Catalysed by para-aminobenzoate synthetase component II: trpG (MHAS_04209); para-aminobenzoate synthetase component I: pabB (MHAS_03329).
* 4-Amino-4-deoxychorismate => 4-Aminobenzoate. 4-Amino-4-deoxychorismate <=> 4-Aminobenzoate + Pyruvate (R05553, EC 4.1.3.38). Catalysed by 4-amino-4-deoxychorismate lyase: MHAS_03602.
* THF-polyglutamate <=> THF-polyglutamate. ATP + THF-polyglutamate(n) + L-Glutamate <=> ADP + Orthophosphate + THF-polyglutamate(n+1) (R04241, EC 6.3.2.17). Catalysed by dihydrofolate synthase / folylpolyglutamate synthase: folC.

The pathway described above: Folate biosynthesis - Mycolicibacterium hassiacum
KEGG pathway mhas00790
Class: Metabolism > Metabolism of cofactors and vitamins
